Organism: Homo sapiens
Evidence: text mining, prediction, high-throughput screens or automatic expansion of pathway diagrams; not curated as such by hand

Text-mined or predicted regulation:
1. CTCF (Transcriptional repressor CTCF) regulates transcription of [this gene product] [PAZAR, DoRothEA confidence D; PMID 20219941]
2. E2F4 (Transcription factor E2F4) regulates transcription of [this gene product] [ARACNe-GTEx, PAZAR, DoRothEA confidence D; PMID 21247883]
3. ETS1 (Protein C-ets-1) regulates transcription of [this gene product] [PAZAR, DoRothEA confidence D; PMID 20019798]
4. HNF4A (Hepatocyte nuclear factor 4-alpha) regulates transcription of [this gene product] [PAZAR, DoRothEA confidence D; PMID 21646355]
5. MITF (Microphthalmia-associated transcription factor) regulates transcription of [this gene product] [PAZAR, DoRothEA confidence D; PMID 21258399]
6. Transcription factors without a cited paper, each regulates transcription of [this gene product]: ATF7, BHLHE22, HMGN3, IRF2, IRF9, KDM5B, KLF13, KLF5, KLF6, MNT, MYNN, NEUROD1, NR2F2, SREBF2, STAT2, TCF3, THAP1, USF2, ZEB1, ZHX2, ZNF207 [ReMap, DoRothEA confidence D]; E2F1, E2F6, EBF1, TCF12 [ENCODE-proximal]; EGR1 [JASPAR, PAZAR, ReMap, DoRothEA confidence B]; ESR1, FOXA1 [PAZAR, DoRothEA confidence D]; HSF1 [ARACNe-GTEx, HOCOMOCO, ReMap, DoRothEA confidence B]; KLF1, KLF9, SOX9 [JASPAR, ReMap, DoRothEA confidence C]; NRF1 [HOCOMOCO, JASPAR, ReMap, DoRothEA confidence C]; PRDM14, VDR [PAZAR, ReMap, DoRothEA confidence B]; TFAP2C [HOCOMOCO, PAZAR, DoRothEA confidence C]; USF1 [ARACNe-GTEx, ReMap, DoRothEA confidence C]; ZNF263 [ARACNe-GTEx, PAZAR, ReMap, DoRothEA confidence B]

Target: NADK
Identifier: O95544
Protein name: NAD kinase